Organism: Rhodopirellula maiorica SM1. Proteins placed by automatic annotation (unreviewed entries).

Other members. Genes: RMSM_07505 (M5R845)

Pathway: poly-(R)-3-hydroxybutanoate biosynthesis (biopolymer metabolism) in Rhodopirellula maiorica SM1.
